Organism: Sisymbrium irio
Source: PlantRegMap
Method: promoter scan with the factor's binding motif, no further support

Genes with the motif in their promoter (854):
676752816 676762762 676734356 676725664 676783034 676758982 676751958 676744782 676698454 676736238 676702906 676766946 676728302 676784716 676755694 676720140 676762746 676748438 676782874 676719972 676781760 676753284 676727414 676732776 676738596
676784054 676757014 676795020 676755250 676729700 676773832 676730816 676718838 676721346 676770218 676736662 676774106 676767842 676776728 676733974 676788912 676773880 676747514 676728182 676774682 676717578 676790752 676746130 676730050 676718372
676763502 676762596 676703584 676724642 676738270 676782674 676767990 676716640 676785342 676725640 676715360 676770902 676738020 676746698 676754998 676759478 676748890 676758862 676741494 676772432 676724448 676746470 676776258 676715534 676734120
676731262 676732524 676712832 676772952 676740014 676782972 676713352 676749752 676699310 676737496 676770752 676746962 676787464 676743612 676719158 676779588 676708578 676758560 676737174 676745896 676727072 676764858 676762150 676714132 676789876
676780480 676738604 676739854 676712966 676715548 676727428 676738710 676709626 676757794 676707584 676774090 676770754 676745366 676791298 676735236 676745394 676706302 676758770 676760022 676717576 676700246 676733510 676706172 676717816 676778422
676737908 676785248 676740012 676717650 676710906 676711050 676749262 676721762 676713760 676713606 676791078 676789720 676733112 676745678 676698894 676754806 676724154 676749620 676784446 676783282 676784006 676740230 676700186 676738522 676749044
676787538 676753326 676704558 676720358 676759074 676721724 676701620 676741026 676705938 676772474 676777790 676793338 676745030 676710522 676726140 676733914 676716742 676738744 676787900 676765166 676776582 676701818 676725022 676745096 676732268
676780522 676722136 676743376 676715106 676786384 676752836 676790080 676769040 676733144 676707958 676786772 676703554 676783638 676706500 676725388 676720280 676785314 676741030 676745818 676720242 676738600 676743970 676748768 676754800 676730096
676770464 676793494 676743954 676790928 676721934 676748566 676738930 676781048 676779944 676786216 676772232 676714984 676774436 676705090 676749078 676772470 676698134 676765532 676764280 676784052 676748502 676776686 676747600 676766370 676737836
676702604 676755000 676772574 676708226 676712638 676788128 676707338 676767074 676746548 676726656 676781218 676761784 676731838 676773814 676748810 676707540 676770386 676750298 676778872 676707688 676746714 676710828 676741716 676780552 676745946
676768956 676791094 676742284 676773524 676706856 676736404 676773876 676776786 676781418 676705646 676754726 676761502 676737044 676725678 676740758 676719112 676782900 676781202 676722144 676767828 676726540 676718726 676724740 676751504 676790656
676793750 676723798 676742388 676718254 676710942 676791398 676780710 676786680 676748840 676743526 676717056 676771076 676704612 676747752 676726900 676725652 676753372 676740890 676784736 676784432 676738128 676711972 676789946 676767868 676708198
676771190 676773934 676706676 676730026 676727560 676750732 676767234 676712188 676741774 676721906 676748478 676729806 676724494 676782812 676761300 676722354 676746672 676745982 676794368 676710416 676711780 676711126 676739448 676730406 676729000
676771676 676786938 676766714 676741162 676778202 676742432 676766540 676713696 676782520 676780674 676766504 676707970 676785018 676734432 676779446 676755690 676790158 676764516 676747650 676734378 676732068 676734456 676769832 676729216 676719694
676792588 676736288 676765816 676708230 676730750 676760860 676715628 676696456 676788914 676784472 676748256 676759840 676726366 676704718 676789276 676708438 676713018 676791974 676729108 676733986 676789316 676743166 676724156 676731334 676761540
676750724 676742216 676781898 676726772 676721152 676761286 676781090 676777672 676733634 676709684 676780676 676725166 676759304 676747144 676730728 676742676 676714302 676745392 676769088 676762476 676731882 676789462 676769370 676702618 676778884
676787196 676709400 676783376 676773044 676778048 676765872 676794186 676746262 676758980 676730298 676734604 676705738 676700628 676697804 676737516 676738792 676730834 676712548 676789034 676764166 676794262 676774422 676741034 676714016 676720596
676721854 676704658 676722372 676773900 676728428 676753522 676719974 676753764 676758522 676727002 676773704 676701860 676762824 676745104 676746014 676724852 676735968 676751904 676776144 676719084 676732690 676700716 676754716 676719558 676718238
676702290 676783032 676753536 676704132 676790024 676753560 676728160 676718448 676764838 676743634 676786110 676704876 676714234 676726652 676731974 676748372 676762122 676755986 676709644 676790336 676761084 676704842 676790264 676709808 676700820
676701718 676734282 676791136 676766000 676731836 676771856 676767906 676746216 676771654 676743518 676739766 676716964 676766408 676744284 676732706 676763362 676787742 676754830 676712468 676742454 676711342 676710734 676744248 676782248 676774088
676726048 676724734 676770732 676718276 676722594 676732734 676760710 676780416 676763756 676779476 676716808 676733332 676744398 676707028 676751262 676699300 676745560 676780534 676749618 676729930 676718602 676775360 676772786 676702426 676740556
676708440 676774330 676791540 676729188 676771200 676710518 676792490 676731542 676751430 676778946 676726956 676744570 676706696 676743962 676783278 676769342 676775134 676743294 676758784 676755988 676773120 676703144 676781078 676754022 676701016
676759510 676730556 676763980 676774232 676762944 676759970 676702018 676705266 676763430 676748694 676749178 676787612 676792586 676792876 676733788 676733988 676725070 676753200 676732192 676767268 676708370 676736766 676744250 676722080 676709528
676732234 676722698 676749430 676765998 676766388 676746694 676744488 676777516 676753542 676766602 676735966 676730416 676719392 676736682 676724562 676740036 676733738 676757456 676765882 676753364 676738766 676703330 676774962 676739894 676756842
676778632 676701728 676728522 676756214 676748246 676783514 676789252 676699514 676743388 676791598 676741560 676745652 676762560 676698940 676790154 676718382 676764272 676783356 676704308 676771402 676755254 676714032 676764918 676703198 676769304
676744964 676720818 676720424 676780930 676726276 676699680 676733166 676738302 676714830 676717862 676701406 676743296 676702264 676763158 676740470 676740634 676792508 676748316 676738118 676762444 676703784 676750436 676702622 676742816 676788668
676737758 676723314 676715000 676758136 676731760 676731156 676711330 676743240 676779738 676732500 676756098 676793614 676775382 676738334 676714930 676786520 676751344 676749348 676772424 676725874 676768194 676748576 676726292 676783326 676712274
676780738 676709090 676762402 676791658 676780116 676707700 676711270 676723996 676762682 676721212 676757880 676747044 676788150 676766666 676769054 676728670 676708008 676747372 676787098 676740566 676718378 676787074 676717766 676721386 676727412
676718502 676754848 676781842 676756762 676727712 676758688 676754478 676720310 676783746 676705490 676776934 676725662 676713128 676794032 676710028 676737276 676779652 676778224 676726442 676709954 676745480 676785738 676757612 676758626 676781942
676706348 676768506 676711804 676795024 676726118 676721250 676773788 676784038 676732746 676770896 676737384 676768672 676731858 676764244 676726470 676774374 676723092 676782760 676766600 676725628 676724122 676759196 676750006 676738768 676741522
676746456 676740140 676762056 676725846 676727522 676793650 676730692 676774086 676755176 676764562 676776402 676750630 676746074 676754764 676751352 676760828 676793466 676732526 676740068 676745548 676757708 676754886 676766916 676725362 676711690
676791848 676717882 676777202 676725058 676704552 676745064 676769878 676762962 676781566 676731546 676702692 676768182 676750632 676719480 676780372 676729988 676720210 676720116 676722308 676701362 676770508 676780128 676711486 676758692 676783706
676718264 676776056 676774336 676713212 676761214 676775564 676787512 676740442 676792762 676732962 676792034 676717928 676711412 676713708 676778110 676697686 676703742 676734620 676776608 676771182 676776912 676791782 676737494 676736946 676767254
676737618 676722492 676744484 676727864 676744764 676697834 676725186 676754590 676724974 676737262 676738304 676733586 676715702 676761396 676759938 676743992 676715892 676707854 676735938 676702990 676728132 676792652 676767060 676742670 676730490
676751196 676771490 676767036 676743496

Regulon: 676743670 targets
